# Vitamin B6 metabolism - Flavobacterium cupriresistens
KEGG pathway fcg00750
Organism: Flavobacterium cupriresistens (Prokaryotes > Bacteria > Bacteroidota > Flavobacterium)
Projected from a reference pathway through KEGG orthologs, so not all of it need apply to this organism.
Class: Metabolism > Metabolism of cofactors and vitamins

Reactions:
- 2-Oxo-3-hydroxy-4-phosphobutanoate <=> O-Phospho-4-hydroxy-L-threonine. O-Phospho-4-hydroxy-L-threonine + 2-Oxoglutarate <=> 2-Oxo-3-hydroxy-4-phosphobutanoate + L-Glutamate (R05085, EC 2.6.1.52). Catalysed by phosphoserine aminotransferase: serC (LNP23_12895).
- 3-Amino-2-oxopropyl phosphate => Pyridoxine phosphate. 3-Amino-2-oxopropyl phosphate + 1-Deoxy-D-xylulose 5-phosphate <=> Pyridoxine phosphate + Orthophosphate + 2 H2O (R05838, EC 2.6.99.2). Catalysed by pyridoxine 5-phosphate synthase: LNP23_08320.
- Pyridoxine phosphate => Pyridoxal phosphate. Pyridoxine phosphate + Oxygen <=> Hydrogen peroxide + Pyridoxal phosphate (R00278, EC 1.4.3.5). Catalysed by pyridoxamine 5'-phosphate oxidase: pdxH (LNP23_18975).
- O-Phospho-4-hydroxy-L-threonine => 4-Hydroxy-L-threonine. O-Phospho-4-hydroxy-L-threonine + H2O <=> 4-Hydroxy-L-threonine + Orthophosphate (R05086, EC 4.2.3.1). Catalysed by threonine synthase: thrC (LNP23_13425).
- Pyridoxine <=> Pyridoxal. Pyridoxine + NADP+ <=> Pyridoxal + NADPH + H+ (R01708, EC 1.1.1.65). Catalysed by pyridoxine 4-dehydrogenase: LNP23_02375.
- Pyridoxine <=> Pyridoxal. Pyridoxine + Oxygen <=> Pyridoxal + Hydrogen peroxide (R01711, EC 1.4.3.5). Catalysed by pyridoxamine 5'-phosphate oxidase: pdxH.
- Pyridoxamine phosphate => Pyridoxal phosphate. Pyridoxamine phosphate + H2O + Oxygen <=> Pyridoxal phosphate + Ammonia + Hydrogen peroxide (R00277, EC 1.4.3.5). Catalysed by pyridoxamine 5'-phosphate oxidase: pdxH.
- Pyridoxamine <=> Pyridoxal. Pyridoxamine + H2O + Oxygen <=> Pyridoxal + Ammonia + Hydrogen peroxide (R01710, EC 1.4.3.5). Catalysed by pyridoxamine 5'-phosphate oxidase: pdxH.
